# Biosynthesis of enediyne antibiotics - Actinoalloteichus hymeniacidonis
KEGG pathway ahm01059
Organism: Actinoalloteichus hymeniacidonis (Prokaryotes > Bacteria > Actinomycetota > Actinoalloteichus)
Genes are placed on KEGG's reference pathway by orthology. The organism may not use every step.
Class: Metabolism > Metabolism of terpenoids and polyketides

Enediyne natural products are potent antitumor antibiotics produced by a variety of Actinomycetes. Enediyne has a unique structure consisting of three building blocks: aromatic, sugar and enediyne core. The enediyne core contains two acetylenic groups conjugated to a double bond in a 9- or 10-membered ring, and it is synthesized by an iterative type I polyketide synthase and other tailoring proteins. The 10-membered enediyne such as calicheamicin also contains an allylic trisulfide group, which acts as a trigger for diradical formation. This diagram shows the biosynthesis of C-1027, maduropeptin, neocarzinostatin, kedarcidin and calicheamicin. Some aromatic moieties are synthesized via iterative type I polyketide synthases, and others are derived from chorismate and aromatic amino acids such as tyrosine and azatyrosine. Finally, the aromatic and sugar building blocks are attached to the enediyne core by acyltransferases, condensation enzymes and glucosyltransferases.

## Neocarzinostatin naphthoate moiety biosynthesis, malonyl-CoA => 2-hydroxy-5-methyl-1-naphthoate => 2-hydroxy-7-methoxy-5-methyl-1-naphthoyl-CoA (module M00830, partly present)
Step 1: Malonyl-CoA => 2-Hydroxy-5-methyl-1-naphthoate. Reaction R11125. No gene is listed for this step.
Step 2: 2-Hydroxy-5-methyl-1-naphthoate => 2,7-Dihydroxy-5-methyl-1-naphthoate. 2-Hydroxy-5-methyl-1-naphthoate + 2 Reduced ferredoxin + 2 H+ + Oxygen <=> 2,7-Dihydroxy-5-methyl-1-naphthoate + 2 Oxidized ferredoxin + H2O (R10796, EC 1.14.15.31). Catalysed by 2-hydroxy-5-methyl-1-naphthoate 7-hydroxylase: TL08_17105, TL08_17125.
Step 3: 2,7-Dihydroxy-5-methyl-1-naphthoate => 2-Hydroxy-7-methoxy-5-methyl-1-naphthoate. S-Adenosyl-L-methionine + 2,7-Dihydroxy-5-methyl-1-naphthoate <=> S-Adenosyl-L-homocysteine + 2-Hydroxy-7-methoxy-5-methyl-1-naphthoate (R10963, EC 2.1.1.303). Catalysed by 2,7-dihydroxy-5-methyl-1-naphthoate 7-O-methyltransferase: TL08_06695.
Step 4: 2-Hydroxy-7-methoxy-5-methyl-1-naphthoate => 2-Hydroxy-7-methoxy-5-methyl-1-naphthoyl-CoA. Reaction R10771. No gene is listed for this step.

## Further reactions
3-Hydroxy-6,7,8-trimethoxy-2-naphthoate <=> 3-Hydroxy-7,8-dimethoxy-6-isopropoxy-2-naphthoate (R11389). Catalysed by radical SAM C-methyltransferase: TL08_15140.

## Other genes on the map
TL08_06925: putative hydrolase or acyltransferase of alpha/beta superfamily [K21159]
TL08_21200: putative hydrolase or acyltransferase of alpha/beta superfamily [K21159]
